A KEGG organism pathway
Organism: Marichromatium purpuratum (Prokaryotes > Bacteria > other Gammaproteobacteria > Marichromatium)
Genes are placed on KEGG's reference pathway by orthology. The organism may not use every step.
Only part of this genome's gene assignments is listed here.

Reactions
* UDP-N-acetyl-alpha-D-glucosamine => UDP-N-acetyl-3-(1-carboxyvinyl)-D-glucosamine. Phosphoenolpyruvate + UDP-N-acetyl-alpha-D-glucosamine <=> UDP-N-acetyl-3-(1-carboxyvinyl)-D-glucosamine + Orthophosphate (R00660, EC 2.5.1.7). Catalysed by UDP-N-acetylglucosamine 1-carboxyvinyltransferase: MARPU_01745.
* UDP-N-acetyl-3-(1-carboxyvinyl)-D-glucosamine => UDP-N-acetylmuramate. UDP-N-acetylmuramate + NAD+ <=> UDP-N-acetyl-3-(1-carboxyvinyl)-D-glucosamine + NADH + H+ (R03191, EC 1.3.1.98). Catalysed by UDP-N-acetylmuramate dehydrogenase: MARPU_14230.
* UDP-N-acetylmuramate => UDP-N-acetylmuramoyl-L-alanine. ATP + UDP-N-acetylmuramate + L-Alanine <=> ADP + Orthophosphate + UDP-N-acetylmuramoyl-L-alanine (R03193, EC 6.3.2.8). Catalysed by UDP-N-acetylmuramate--alanine ligase: murC (MARPU_14235).
* UDP-N-acetylmuramoyl-L-alanine => UDP-N-acetylmuramoyl-L-alanyl-D-glutamate. ATP + UDP-N-acetylmuramoyl-L-alanine + D-Glutamate <=> ADP + Orthophosphate + UDP-N-acetylmuramoyl-L-alanyl-D-glutamate (R02783, EC 6.3.2.9). Catalysed by UDP-N-acetylmuramoylalanine--D-glutamate ligase: murD (MARPU_14250).
* UDP-N-acetylmuramoyl-L-alanyl-gamma-D-glutamyl-L-lysine + D-Alanyl-D-alanine => UDPMurNAc(oyl-L-Ala-D-gamma-Glu-L-Lys-D-Ala-D-Ala). ATP + UDP-N-acetylmuramoyl-L-alanyl-gamma-D-glutamyl-L-lysine + D-Alanyl-D-alanine <=> ADP + Orthophosphate + UDPMurNAc(oyl-L-Ala-D-gamma-Glu-L-Lys-D-Ala-D-Ala) (R04573, EC 6.3.2.10). Catalysed by UDP-N-acetylmuramoyl-tripeptide--D-alanyl-D-alanine ligase: MARPU_06275, MARPU_14260.
* UDPMurNAc(oyl-L-Ala-D-gamma-Glu-L-Lys-D-Ala-D-Ala) + di-trans,poly-cis-Undecaprenyl phosphate => MurAc(oyl-L-Ala-D-gamma-Glu-L-Lys-D-Ala-D-Ala)-diphospho-undecaprenol. UDPMurNAc(oyl-L-Ala-D-gamma-Glu-L-Lys-D-Ala-D-Ala) + di-trans,poly-cis-Undecaprenyl phosphate <=> UMP + MurAc(oyl-L-Ala-D-gamma-Glu-L-Lys-D-Ala-D-Ala)-diphospho-undecaprenol (R05629, EC 2.7.8.13). Catalysed by phospho-N-acetylmuramoyl-pentapeptide-transferase: mraY (MARPU_14255).
* MurAc(oyl-L-Ala-D-gamma-Glu-L-Lys-D-Ala-D-Ala)-diphospho-undecaprenol => Undecaprenyl-diphospho-N-acetylmuramoyl-(N-acetylglucosamine)-L-alanyl-gamma-D-glutamyl-L-lysyl-D-alanyl-D-alanine. MurAc(oyl-L-Ala-D-gamma-Glu-L-Lys-D-Ala-D-Ala)-diphospho-undecaprenol + UDP-N-acetyl-alpha-D-glucosamine <=> Undecaprenyl-diphospho-N-acetylmuramoyl-(N-acetylglucosamine)-L-alanyl-gamma-D-glutamyl-L-lysyl-D-alanyl-D-alanine + UDP (R05662, EC 2.4.1.227). Catalysed by UDP-N-acetylglucosamine--N-acetylmuramyl-(pentapeptide) pyrophosphoryl-undecaprenol N-acetylglucosamine transferase: MARPU_14240.
* UDP-N-acetylmuramoyl-L-alanyl-D-glutamate => UDP-N-acetylmuramoyl-L-alanyl-gamma-D-glutamyl-meso-2,6-diaminopimelate. ATP + UDP-N-acetylmuramoyl-L-alanyl-D-glutamate + meso-2,6-Diaminoheptanedioate <=> ADP + Orthophosphate + UDP-N-acetylmuramoyl-L-alanyl-gamma-D-glutamyl-meso-2,6-diaminopimelate (R02788, EC 6.3.2.13). Catalysed by UDP-N-acetylmuramoyl-L-alanyl-D-glutamate--2,6-diaminopimelate ligase: MARPU_14265.
* UDP-N-acetylmuramoyl-L-alanyl-gamma-D-glutamyl-meso-2,6-diaminopimelate + D-Alanyl-D-alanine => UDP-N-acetylmuramoyl-L-alanyl-D-glutamyl-6-carboxy-L-lysyl-D-alanyl-D-alanine. ATP + UDP-N-acetylmuramoyl-L-alanyl-gamma-D-glutamyl-meso-2,6-diaminopimelate + D-Alanyl-D-alanine <=> ADP + Orthophosphate + UDP-N-acetylmuramoyl-L-alanyl-D-glutamyl-6-carboxy-L-lysyl-D-alanyl-D-alanine (R04617, EC 6.3.2.10). Catalysed by UDP-N-acetylmuramoyl-tripeptide--D-alanyl-D-alanine ligase: MARPU_06275, MARPU_14260.
* UDP-N-acetylmuramoyl-L-alanyl-D-glutamyl-6-carboxy-L-lysyl-D-alanyl-D-alanine + di-trans,poly-cis-Undecaprenyl phosphate => Undecaprenyl-diphospho-N-acetylmuramoyl-L-alanyl-D-glutamyl-meso-2,6-diaminopimeloyl-D-alanyl-D-alanine. UDP-N-acetylmuramoyl-L-alanyl-D-glutamyl-6-carboxy-L-lysyl-D-alanyl-D-alanine + di-trans,poly-cis-Undecaprenyl phosphate <=> UMP + Undecaprenyl-diphospho-N-acetylmuramoyl-L-alanyl-D-glutamyl-meso-2,6-diaminopimeloyl-D-alanyl-D-alanine (R05630, EC 2.7.8.13). Catalysed by phospho-N-acetylmuramoyl-pentapeptide-transferase: mraY.
* Undecaprenyl-diphospho-N-acetylmuramoyl-L-alanyl-D-glutamyl-meso-2,6-diaminopimeloyl-D-alanyl-D-alanine => Undecaprenyl-diphospho-N-acetylmuramoyl-(N-acetylglucosamine)-L-alanyl-D-glutamyl-meso-2,6-diaminopimeloyl-D-alanyl-D-alanine. Undecaprenyl-diphospho-N-acetylmuramoyl-L-alanyl-D-glutamyl-meso-2,6-diaminopimeloyl-D-alanyl-D-alanine + UDP-N-acetyl-alpha-D-glucosamine <=> Undecaprenyl-diphospho-N-acetylmuramoyl-(N-acetylglucosamine)-L-alanyl-D-glutamyl-meso-2,6-diaminopimeloyl-D-alanyl-D-alanine + UDP (R05032, EC 2.4.1.227). Catalysed by UDP-N-acetylglucosamine--N-acetylmuramyl-(pentapeptide) pyrophosphoryl-undecaprenol N-acetylglucosamine transferase: MARPU_14240.
* UDP-N-acetyl-3-(1-carboxyvinyl)-D-glucosamine => UDP-N-acetylmuramate. UDP-N-acetylmuramate + NADP+ <=> UDP-N-acetyl-3-(1-carboxyvinyl)-D-glucosamine + NADPH + H+ (R03192, EC 1.3.1.98). Catalysed by UDP-N-acetylmuramate dehydrogenase: MARPU_14230.
* D-Alanine <=> D-Alanyl-D-alanine. ATP + 2 D-Alanine <=> ADP + Orthophosphate + D-Alanyl-D-alanine (R01150, EC 6.3.2.4). Catalysed by D-alanine-D-alanine ligase: MARPU_14225.
* trans,trans-Farnesyl diphosphate => di-trans,poly-cis-Undecaprenyl diphosphate. trans,trans-Farnesyl diphosphate + 8 Isopentenyl diphosphate <=> di-trans,poly-cis-Undecaprenyl diphosphate + 8 Diphosphate (R06447, EC 2.5.1.31). Catalysed by undecaprenyl diphosphate synthase: MARPU_04930.
* di-trans,poly-cis-Undecaprenyl diphosphate => di-trans,poly-cis-Undecaprenyl phosphate. di-trans,poly-cis-Undecaprenyl diphosphate + H2O <=> di-trans,poly-cis-Undecaprenyl phosphate + Orthophosphate (R05627, EC 3.6.1.27). Catalysed by undecaprenyl-diphosphatase: MARPU_09260; undecaprenyl-diphosphatase: MARPU_14370.

Other genes on the map
* MARPU_14270: cell division protein [K03587; EC 3.4.16.4]
* MARPU_08410: peptidoglycan transglycosylase [K03814; EC 2.4.99.28]
* MARPU_16235: peptidoglycan transglycosylase [K03814; EC 2.4.99.28]
* MARPU_01985: penicillin-binding protein A [K05364]
* MARPU_02105: penicillin-binding protein 1B [K05365; EC 2.4.99.28, 3.4.16.4]
* MARPU_08405: peptidase [K05366; EC 2.4.99.28, 3.4.16.4]
* MARPU_03295: penicillin-binding protein 1C [K05367; EC 2.4.99.28]
* MARPU_16675: penicillin-binding protein 2 [K05515; EC 3.4.16.4]
* MARPU_16680: cell wall shape-determining protein [K05837; EC 2.4.99.28]
* MARPU_16695: D-alanyl-D-alanine carboxypeptidase [K07258; EC 3.4.16.4]
* MARPU_12160: peptidase S13 [K07259; EC 3.4.16.4, 3.4.21.-]

This pathway is Peptidoglycan biosynthesis - Marichromatium purpuratum.
KEGG pathway mpur00550
Class: Metabolism > Glycan biosynthesis and metabolism
